Organism: Mus musculus (translated from human by orthology)
Evidence: text mining, prediction, high-throughput screens or automatic expansion of pathway diagrams; not curated as such by hand

Text-mined or predicted regulation:
1. Gsk3b (Glycogen synthase kinase-3 beta) acts on [this gene product] [NetworKIN; PMID 17570479]
2. Mapk1 (Mitogen-activated protein kinase 1) acts on [this gene product] [NetworKIN; PMID 17570479]
3. Transcription factors without a cited paper, each regulates transcription of [this gene product]: Cebpa, Ctcf, Ets1, Foxa1, Vdr [PAZAR, DoRothEA confidence D]; Foxp1, Glyr1, Kmt2b [ReMap, DoRothEA confidence D]; Myb [ARACNe-GTEx, RegNetwork, TRED, DoRothEA confidence D]; Nfkb1 [RegNetwork, TRED, DoRothEA confidence D]; Smad5 [ARACNe-GTEx, ReMap, DoRothEA confidence C]; Stat1 [JASPAR, PAZAR, DoRothEA confidence C]; Zbtb33 [HOCOMOCO, ReMap, DoRothEA confidence C]

Target: Smc4
Identifier: Q8CG47
Protein name: Structural maintenance of chromosomes protein 4